Nucleotide excision repair - Pezoporus occidentalis (night parrot)
KEGG pathway pocc03420
Organism: Pezoporus occidentalis (night parrot) (Eukaryotes > Animals > Birds > Psittaciformes)
Projected from a reference pathway through KEGG orthologs, so not all of it need apply to this organism.
Only part of this genome's gene assignments is listed here.
Class: Genetic Information Processing > Replication and repair

[Genes]
- POLE (134168577): DNA polymerase epsilon subunit 1 [K02324; EC 2.7.7.7]
- POLE2 (134172486): DNA polymerase epsilon subunit 2 [K02325; EC 2.7.7.7]
- POLE3 (134162332): DNA polymerase epsilon subunit 3 [K02326; EC 2.7.7.7]
- POLR2L (134163896): DNA-directed RNA polymerases I, II, and III subunit RPABC5 [K03007]
- POLR2J (134161759): DNA-directed RNA polymerase II subunit RPB11 [K03008]
- POLR2K (134168001): DNA-directed RNA polymerases I, II, and III subunit RPABC4 [K03009]
- POLR2E (134166955): DNA-directed RNA polymerases I, II, and III subunit RPABC1 [K03013]
- POLR2F (134164614): DNA-directed RNA polymerases I, II, and III subunit RPABC2 [K03014]
- POLR2H (134155857): DNA-directed RNA polymerases I, II, and III subunit RPABC3 [K03016]
- GTF2H1 (134168447): transcription initiation factor TFIIH subunit 1 [K03141]
- GTF2H2 (134156468): transcription initiation factor TFIIH subunit 2 [K03142]
- GTF2H4 (134171853): transcription initiation factor TFIIH subunit 4 [K03144]
- POLD3 (134169678): DNA polymerase delta subunit 3 [K03504]
- RBX1 (134164557): E3 ubiquitin-protein ligase RBX1 [K03868; EC 2.3.2.32]
- PCNA (134164806): proliferating cell nuclear antigen [K04802]
- RPA1 (134169420): replication factor A1 [K07466]
- CUL4A (134157708): cullin 4 [K10609]
- CUL4B (134160907): cullin 4 [K10609]
- DDB1 (134173284): DNA damage-binding protein 1 [K10610]
- RPA3 (134156733): replication factor A3 [K10740]
- RFC1 (134175966): replication factor C subunit 1 [K10754]
- RFC4 (134155579): replication factor C subunit 2/4 [K10755]
- RFC2 (134170656): replication factor C subunit 2/4 [K10755]
- RFC3 (134161833): replication factor C subunit 3/5 [K10756]
- RFC5 (134170063): replication factor C subunit 3/5 [K10756]
- RAD23B (134162980): UV excision repair protein RAD23 [K10839]
- ERCC6 (134157620): DNA excision repair protein ERCC-6 [K10841]
- GTF2H5 (134175187): TFIIH basal transcription factor complex TTD-A subunit [K10845]
- UVSSA (134161001): UV-stimulated scaffold protein A [K23720]
